Organism: Solanum lycopersicum
Source: MapMan bin assignment (PLAZA 5.0)

Genes assigned to this bin (1):
- LOC101244071 (U11/U12 small nuclear ribonucleoprotein 48 kDa protein)

MapMan bin: RNA processing > pre-mRNA splicing > U12-type-intron-specific minor spliceosome > U11 small nuclear ribonucleoprotein particle (snRNP) > protein factor (U11-48K)
Identifier: 16.2.4.1.2
Parent bin: RNA processing > pre-mRNA splicing > U12-type-intron-specific minor spliceosome > U11 small nuclear ribonucleoprotein particle (snRNP)
